EMBL GEMs Acinetobacter nectaris CIP 110549: Tyrosine, Tryptophan, and Phenylalanine Metabolism
Organism: Acinetobacter nectaris CIP 110549
20 reactions and 25 genes.
The model file names no subsystems; reactions are grouped by the subsystem or pathway that their identifiers have in BiGG, VMH, KEGG or MetaCyc, so a group may be only a fragment of its pathway.

1. 3-deoxy-D-arabino-heptulosonate 7-phosphate synthetase (DDPA), EC 2.5.1.54
   D-Erythrose 4-phosphate + H2O + Phosphoenolpyruvate -> 2-Dehydro-3-deoxy-D-arabino-heptonate 7-phosphate + Phosphate  (cytosol)
   Genes: WP_023271988.1 or WP_023272440.1

2. 3-dehydroquinate synthase (DHQS), EC 4.2.3.4
   2-Dehydro-3-deoxy-D-arabino-heptonate 7-phosphate -> 3-Dehydroquinate + Phosphate  (cytosol)
   Genes: WP_023273061.1

3. 3-dehydroquinate dehydratase, irreversible (DHQTi), EC 4.2.1.10
   3-Dehydroquinate -> 3-Dehydroshikimate + H2O  (cytosol)
   Genes: WP_023272065.1

4. Shikimate dehydrogenase (SHK3Dr), EC 1.1.1.282
   3-Dehydroshikimate + H+ + Nicotinamide adenine dinucleotide phosphate - reduced <-> Nicotinamide adenine dinucleotide phosphate + Shikimate  (cytosol)
   Genes: WP_023272914.1 or WP_023273214.1

5. Shikimate kinase (SHKK), EC 2.7.1.71
   ATP + Shikimate -> ADP + H+ + Shikimate 5-phosphate  (cytosol)
   Genes: WP_040331948.1

6. 3-phosphoshikimate 1-carboxyvinyltransferase (PSCVT), EC 2.5.1.19
   Phosphoenolpyruvate + Shikimate 5-phosphate <-> 5-O-(1-Carboxyvinyl)-3-phosphoshikimate + Phosphate  (cytosol)
   Genes: WP_023273823.1

7. Chorismate synthase (CHORS), EC 4.2.3.5
   5-O-(1-Carboxyvinyl)-3-phosphoshikimate -> Chorismate + Phosphate  (cytosol)
   Genes: WP_023272069.1

8. Anthranilate synthase (ANS), EC 4.1.3.27
   Chorismate + L-Glutamine -> Anthranilate + L-Glutamate + H+ + Pyruvate  (cytosol)
   Genes: WP_023271629.1 and WP_023273535.1

9. Anthranilate phosphoribosyltransferase (ANPRT), EC 2.4.2.18
   Anthranilate + 5-Phospho-alpha-D-ribose 1-diphosphate -> Diphosphate + N-(5-Phospho-D-ribosyl)anthranilate  (cytosol)
   Genes: WP_023271628.1 or WP_023273821.1

10. Phosphoribosylanthranilate isomerase (irreversible) (PRAIi), EC 5.3.1.24
   N-(5-Phospho-D-ribosyl)anthranilate -> 1-(2-Carboxyphenylamino)-1-deoxy-D-ribulose 5-phosphate  (cytosol)
   Genes: WP_023272929.1

11. Indole-3-glycerol-phosphate synthase (IGPS), EC 4.1.1.48
   1-(2-Carboxyphenylamino)-1-deoxy-D-ribulose 5-phosphate + H+ -> C'-(3-Indolyl)-glycerol 3-phosphate + CO2 + H2O  (cytosol)
   Genes: WP_023271627.1

12. Tryptophan synthase (indoleglycerol phosphate) (TRPS1), EC 4.2.1.20
   C'-(3-Indolyl)-glycerol 3-phosphate + L-Serine -> Glyceraldehyde 3-phosphate + H2O + L-Tryptophan  (cytosol)
   Genes: WP_023272841.1 and WP_023272928.1

13. Tryptophan synthase (indoleglycerol phosphate) (TRPS3), EC 4.2.1.20
   C'-(3-Indolyl)-glycerol 3-phosphate -> Glyceraldehyde 3-phosphate + Indole  (cytosol)
   Genes: WP_023272841.1

14. Tryptophan synthase (indole) (TRPS2), EC 4.2.1.20
   Indole + L-Serine -> H2O + L-Tryptophan  (cytosol)
   Genes: WP_023272928.1

15. Phenylalanine transaminase (PHETA1), EC 2.6.1.9
   2-Oxoglutarate + L-Phenylalanine <-> L-Glutamate + Phenylpyruvate  (cytosol)
   Genes: WP_023272493.1 or WP_023272951.1 or WP_023273238.1 or WP_023273265.1 or WP_023273900.1 or WP_051353561.1

16. Tyrosine transaminase (TYRTA), EC 2.6.1.1, 2.6.1.5, 2.6.1.57
   2-Oxoglutarate + L-Tyrosine <-> 3-(4-Hydroxyphenyl)pyruvate + L-Glutamate  (cytosol)
   Genes: WP_023272493.1 or WP_023273238.1 or WP_023273265.1 or WP_023273900.1 or WP_051353561.1

17. Chorismate mutase (CHORM), EC 5.4.99.5
   Chorismate -> Prephenate  (cytosol)
   Genes: WP_023273822.1

18. Prephenate dehydrogenase (PPND), EC 1.3.1.12
   Nicotinamide adenine dinucleotide + Prephenate -> 3-(4-Hydroxyphenyl)pyruvate + CO2 + Nicotinamide adenine dinucleotide - reduced  (cytosol)
   Genes: WP_023273823.1

19. Prephenate dehydratase (PPNDH), EC 4.2.1.91
   H+ + Prephenate -> CO2 + H2O + Phenylpyruvate  (cytosol)
   Genes: WP_023273822.1

20. Indole 3 pyruvate decarboxylase (INDPYRD), EC 4.1.1.74
   H+ + Indolepyruvate <-> CO2 + Indole 3 acetaldehyde  (cytosol)
   Genes: WP_023273611.1